Nitrogen metabolism - Promethearchaeum syntrophicum
KEGG pathway psyt00910
Organism: Promethearchaeum syntrophicum (Prokaryotes > Archaea > Promethearchaeota > Promethearchaeum)
Genes are placed on KEGG's reference pathway by orthology. The organism may not use every step.
Class: Metabolism > Energy metabolism

[Reactions]
  Carbamoyl phosphate => Carbamate. ATP + Carbamate <=> ADP + Carbamoyl phosphate (R01395, EC 2.7.2.2). Catalysed by carbamate kinase: cpkA (DSAG12_02327).
  Ammonia => L-Glutamine. ATP + L-Glutamate + Ammonia <=> ADP + Orthophosphate + L-Glutamine (R00253, EC 6.3.1.2). Catalysed by glutamine synthetase: glnA_1 (DSAG12_03495), glnA_2 (DSAG12_03740).
  L-Glutamate <=> Ammonia. L-Glutamate + NAD+ + H2O <=> 2-Oxoglutarate + Ammonia + NADH + H+ (R00243, EC 1.4.1.3). Catalysed by glutamate dehydrogenase (NAD(P)+): gdhA_1 (DSAG12_02000).
  L-Glutamate <=> Ammonia. L-Glutamate + NADP+ + H2O <=> 2-Oxoglutarate + Ammonia + NADPH + H+ (R00248, EC 1.4.1.3, 1.4.1.4). Catalysed by glutamate dehydrogenase (NAD(P)+): gdhA_1; glutamate dehydrogenase (NADP+): gdhA_3 (DSAG12_02005).
  CO2 => HCO3-. HCO3- + H+ <=> CO2 + H2O (R10092, EC 4.2.1.1). Catalysed by carbonic anhydrase: DSAG12_00734.
